Citric acid cycle in Enterococcus gallinarum ERR2221342
Subsystem of AGORA2 Enterococcus gallinarum ERR2221342, a genome-scale metabolic model of Enterococcus gallinarum ERR2221342, version 2.01. It holds 11 reactions and 10 genes.

- Citrate <=> cis-Aconitate + Water in the cytosol. aconitase (half-reaction A, Citrate hydro-lyase) (EC 4.2.1.3), encoded by unknown gene and ERR2221342.contigs.RAST.CDS.2239. MetaNetX MNXR443.
- cis-Aconitate + Water <=> Isocitrate in the cytosol. aconitase (half-reaction B, Isocitrate hydro-lyase) (EC 4.2.1.3), encoded by ERR2221342.contigs.RAST.CDS.2239 and unknown gene. MetaNetX MNXR30609.
- Isocitrate + Nicotinamide adenine dinucleotide <=> 2-Oxoglutarate + Carbon dioxide + Nicotinamide adenine dinucleotide - reduced in the cytosol. isocitrate dehydrogenase NAD (EC 1.1.1.41), no gene assigned. MetaNetX MNXR31728.
- Isocitrate + Nicotinamide adenine dinucleotide phosphate <=> 2-Oxoglutarate + Carbon dioxide + Nicotinamide adenine dinucleotide phosphate - reduced in the cytosol. isocitrate dehydrogenase (NADP) (EC 1.1.1.42), no gene assigned.
- Citrate => Acetate + Oxaloacetate in the cytosol. Citrate Lyase (EC 4.1.3.6), encoded by (ERR2221342.contigs.RAST.CDS.2879 or ERR2221342.contigs.RAST.CDS.3204) or (ERR2221342.contigs.RAST.CDS.3203 or ERR2221342.contigs.RAST.CDS.2878) or (ERR2221342.contigs.RAST.CDS.2880 or ERR2221342.contigs.RAST.CDS.3205). Rhea 10763; KEGG R00362; MetaNetX MNXR96731.
- Citrate + Coenzyme A + proton <=> Acetyl-CoA + Water + Oxaloacetate in the cytosol. Oxaloacetate synthase, reversible (EC 2.3.3.1, 2.3.3.3, 4.1.3.7), encoded by ERR2221342.contigs.RAST.CDS.2240. MetaNetX MNXR1298.
- Fumarate + Menaquinol 8 => Menaquinone 8 + Succinate in the cytosol. fumarate reductase (EC 1.3.99.1), encoded by unknown gene and (ERR2221342.contigs.RAST.CDS.2964 or ERR2221342.contigs.RAST.CDS.1687) and unknown genes. MetaNetX MNXR26704.
- Flavin adenine dinucleotide oxidized + Succinate <=> Flavin adenine dinucleotide reduced + Fumarate in the cytosol. succinate dehydrogenase (EC 1.3.5.2), encoded by ERR2221342.contigs.RAST.CDS.1687 or ERR2221342.contigs.RAST.CDS.2964. MetaNetX MNXR82874.
- 2-Demethylmenaquinol 8 + Fumarate => 2-Demethylmenaquinone 8 + Succinate in the cytosol. fumarate reductase (EC 1.3.99.1), encoded by unknown genes and (ERR2221342.contigs.RAST.CDS.1687 or ERR2221342.contigs.RAST.CDS.2964). MetaNetX MNXR69006.
- Ubiquinone-8 + Succinate => Fumarate + Ubiquinol-8 in the cytosol. succinate dehydrogenase (irreversible) (EC 1.3.5.2), encoded by unknown gene and (ERR2221342.contigs.RAST.CDS.2964 or ERR2221342.contigs.RAST.CDS.1687) and unknown genes. MetaNetX MNXR69008.
- Fumarate + Ubiquinol-8 => Ubiquinone-8 + Succinate in the cytosol. fumarate reductase (EC 1.3.99.1), no gene assigned.

Genes: ERR2221342.contigs.RAST.CDS.2239, ERR2221342.contigs.RAST.CDS.2879, ERR2221342.contigs.RAST.CDS.3204, ERR2221342.contigs.RAST.CDS.3203, ERR2221342.contigs.RAST.CDS.2878, ERR2221342.contigs.RAST.CDS.2880, ERR2221342.contigs.RAST.CDS.3205, ERR2221342.contigs.RAST.CDS.2964, ERR2221342.contigs.RAST.CDS.1687, ERR2221342.contigs.RAST.CDS.2240